# Carbohydrate metabolism > sucrose metabolism > regulation of sucrose/starch partitioning

Organism: Sorghum bicolor
Source: MapMan bin assignment (PLAZA 5.0)

Carbohydrate metabolism > sucrose metabolism > regulation of sucrose/starch partitioning > bifunctional 6-phosphofructo-2-kinase and fructose-2,6-bisphosphatase (2):
LOC8071212, LOC8084714

Identifier: 3.1.5
Parent bin: Carbohydrate metabolism > sucrose metabolism
Child terms with annotated genes: Carbohydrate metabolism > sucrose metabolism > regulation of sucrose/starch partitioning > bifunctional 6-phosphofructo-2-kinase and fructose-2,6-bisphosphatase (2)
